MapMan bin: Vesicle trafficking > post-Golgi trafficking > clathrin coated vesicle (CCV) machinery > AP-2 cargo adaptor complex > large subunit alpha (AP2A)
Species: Allium sativum
Database: MapMan bin assignment (PLAZA 5.0)
Identifier: 22.3.1.3.1
Parent bin: Vesicle trafficking > post-Golgi trafficking > clathrin coated vesicle (CCV) machinery > AP-2 cargo adaptor complex

Genes assigned to this bin (1):
- Asa7G01316
